Ectopseudomonas oleovorans T9AD

Carbohydrate-active enzymes of this genome, by CAZy family (locus or protein name [GenBank protein]).
Taxonomy ID: 301
Lineage: cellular organisms; Bacteria; Pseudomonadati; Pseudomonadota; Gammaproteobacteria; Pseudomonadales; Pseudomonadaceae; Ectopseudomonas
Glycoside Hydrolases (GH) in 19 proteins; GlycosylTransferases (GT) in 32 proteins; Polysaccharide Lyases (PL) in 5 proteins; Carbohydrate Esterases (CE) in 3 proteins; Carbohydrate-Binding Modules (CBM) in 6 proteins

GH3
  POT9AD_4242 (NagZ) [VDN65217.1]
  POT9AD_5457 (BglX) [VDN66432.1]
GH13
  POT9AD_0952 [VDN61943.1]
GH19
  POT9AD_2522 (fragment) [VDN63497.1]
  POT9AD_2526 (fragment) [VDN63501.1]
GH23
  POT9AD_4933 [VDN65908.1]
  POT9AD_4227 [VDN65202.1]
  POT9AD_2637 [VDN63612.1]
  POT9AD_0991 (MltF) [VDN61982.1]
GH23+CBM50+CBM50+CBM50
  POT9AD_4802 [VDN65777.1]
GH24
  POT9AD_1117 [VDN62108.1]
GH73
  POT9AD_0449 (FlgJ) [VDN61440.1]
GH103
  POT9AD_1523 [VDN62510.1]
  POT9AD_1529 (MltB) [VDN62516.1]
GH114
  POT9AD_2717 [VDN63692.1]
GH166+CE21
  POT9AD_2658 [VDN63633.1]
GH186
  POT9AD_3030 (OpgG) [CAE6930356.1]
GT2
  POT9AD_0505 (AlG) [VDN61496.1]
  POT9AD_4608 (RfbG) [VDN65583.1]
  POT9AD_4606 [VDN65581.1]
  POT9AD_4607 [VDN65582.1]
  POT9AD_5455 (MdoH) [VDN66430.1]
  POT9AD_3546 (AlG) [VDN64521.1]
  POT9AD_2174 [CAE6915855.1]
GT2+GT2+GT2+GTnc
  POT9AD_0435 [VDN61426.1]
GT4
  POT9AD_4603 [VDN65578.1]
  POT9AD_4553 [VDN65528.1]
  POT9AD_3077 (WaaG) [VDN64052.1]
  POT9AD_3526 [VDN64501.1]
  POT9AD_3083 [VDN64058.1]
  POT9AD_2663 [VDN63638.1]
GT9
  POT9AD_3076 (WaaC) [VDN64051.1]
  POT9AD_3075 (WaaF) [VDN64050.1]
GT19
  POT9AD_0656 (LpxB) (fragment) [VDN61647.1]
GT20
  POT9AD_0755 (GgpS) [VDN61746.1]
GT25
  POT9AD_3085 [VDN64060.1]
GT28
  POT9AD_3466 (MurG) [VDN64441.1]
GT30
  POT9AD_3106 (KdtA) [VDN64081.1]
GT51
  POT9AD_1268 (MrcB) [VDN62255.1]
  POT9AD_1871 (MtgA) [VDN62851.1]
  POT9AD_3000 (MrcA) [VDN63975.1]
  POT9AD_3232 (PbpC) [VDN64207.1]
GT73
  POT9AD_3087 [VDN64062.1]
GT84+GH189+GH94
  POT9AD_0223 [VDN61214.1]
GT104
  POT9AD_5271 [VDN66246.1]
GT119
  POT9AD_1048 (FtsW) [CAE6897588.1]
  POT9AD_4591 (MrdB) [CAE6956054.1]
GT121
  POT9AD_0671 [CAE6891254.1]
PL5
  POT9AD_0513 [VDN61504.1]
  POT9AD_3540 (AlgL) [VDN64515.1]
PL7
  POT9AD_0515 [VDN61506.1]
  POT9AD_5305 [VDN66280.1]
  POT9AD_2905 [VDN63880.1]
CE4
  POT9AD_0357 [VDN61348.1]
CE11
  POT9AD_3472 (LpxC) [VDN64447.1]
CBM50
  POT9AD_0637 [VDN61628.1]
  POT9AD_2251 [VDN63226.1]
  POT9AD_2859 (YgaU) [VDN63834.1]
  POT9AD_3127 [VDN64102.1]
  POT9AD_2455 [VDN63430.1]